Amino acid metabolism > degradation > lysine > D-2-hydroxyglutarate dehydrogenase
Capsicum annuum, MapMan bin assignment (PLAZA 5.0)

Identifier: 4.2.4.4
Parent bin: Amino acid metabolism > degradation > lysine

Genes assigned to this bin (1):
- CAN.G408.3
